# Chromatin organisation > nucleosome remodeling > SWR1 chromatin remodeling complex > SWR1/NuA4-complexes shared module

Organism: Oryza sativa ssp. japonica
Source: MapMan bin assignment (PLAZA 5.0)

Chromatin organisation > nucleosome remodeling > SWR1 chromatin remodeling complex > SWR1/NuA4-complexes shared module > component ARP4 (1):
LOC4344621

Chromatin organisation > nucleosome remodeling > SWR1 chromatin remodeling complex > SWR1/NuA4-complexes shared module > component YAF9 (1):
- LOC4340047 (transcription initiation factor TFIID subunit 14b)

Chromatin organisation > nucleosome remodeling > SWR1 chromatin remodeling complex > SWR1/NuA4-complexes shared module > recruitment factor component SWC4 (1):
LOC4339468

Identifier: 12.4.4.7
Parent bin: Chromatin organisation > nucleosome remodeling > SWR1 chromatin remodeling complex
Child terms with annotated genes: Chromatin organisation > nucleosome remodeling > SWR1 chromatin remodeling complex > SWR1/NuA4-complexes shared module > component ARP4 (1); Chromatin organisation > nucleosome remodeling > SWR1 chromatin remodeling complex > SWR1/NuA4-complexes shared module > component YAF9 (1); Chromatin organisation > nucleosome remodeling > SWR1 chromatin remodeling complex > SWR1/NuA4-complexes shared module > recruitment factor component SWC4 (1)
